Regulon: LOC106343522 targets
Species: Brassica oleracea
Database: PlantRegMap
Product: NAC domain-containing protein 16-like
Method: promoter motif matches that lie in conserved elements or pass the FunTFBS conservation filter

Targets with a functional binding site (FunTFBS) (113):
LOC106292674, LOC106293590, LOC106293600, LOC106293779, LOC106294730, LOC106294887, LOC106296312, LOC106296420, LOC106296597, LOC106297925, LOC106298123, LOC106298207, LOC106298694, LOC106299199, LOC106299312, LOC106299317, LOC106299375, LOC106299904, LOC106299931, LOC106300724, LOC106302811, LOC106302953, LOC106303029, LOC106304015, LOC106304679,
LOC106304877, LOC106305040, LOC106305315, LOC106305752, LOC106305753, LOC106306024, LOC106306294, LOC106307094, LOC106307542, LOC106308124, LOC106308150, LOC106308864, LOC106309418, LOC106309803, LOC106309935, LOC106310492, LOC106311192, LOC106311434, LOC106311758, LOC106312899, LOC106313771, LOC106314063, LOC106314155, LOC106314383, LOC106314756,
LOC106315437, LOC106316075, LOC106316218, LOC106316648, LOC106317391, LOC106317823, LOC106317839, LOC106318430, LOC106318752, LOC106319974, LOC106320369, LOC106320409, LOC106322897, LOC106323027, LOC106323429, LOC106323446, LOC106323478, LOC106324159, LOC106324197, LOC106325339, LOC106325420, LOC106325595, LOC106325606, LOC106325634, LOC106325806,
LOC106326043, LOC106326164, LOC106326336, LOC106326569, LOC106327315, LOC106327755, LOC106328733, LOC106329403, LOC106330251, LOC106330255, LOC106330617, LOC106331131, LOC106331777, LOC106332289, LOC106332367, LOC106332505, LOC106332891, LOC106333362, LOC106333655, LOC106333756, LOC106334347, LOC106334834, LOC106334898, LOC106334964, LOC106335455,
LOC106335677, LOC106335678, LOC106335734, LOC106337273, LOC106338056, LOC106338497, LOC106339889, LOC106339967, LOC106340292, LOC106341123, LOC106342223, LOC106343383, LOC106344175

Targets with a motif in a conserved element (409):
LOC106292201, LOC106292243, LOC106292438, LOC106292445, LOC106292588, LOC106292625, LOC106292803, LOC106292850, LOC106293058, LOC106293283, LOC106293912, LOC106294821, LOC106294848, LOC106294893, LOC106295279, LOC106295347, LOC106295404, LOC106295489, LOC106295560, LOC106295667, LOC106295869, LOC106295971, LOC106296038, LOC106296046, LOC106296094,
LOC106296159, LOC106296317, LOC106296518, LOC106296684, LOC106296690, LOC106296692, LOC106297346, LOC106297426, LOC106297532, LOC106297726, LOC106297834, LOC106298151, LOC106298523, LOC106298679, LOC106298748, LOC106298804, LOC106298890, LOC106299024, LOC106299161, LOC106299162, LOC106299279, LOC106299406, LOC106299839, LOC106299943, LOC106300023,
LOC106300356, LOC106300615, LOC106300625, LOC106300740, LOC106300797, LOC106300841, LOC106301012, LOC106301290, LOC106301369, LOC106301746, LOC106301778, LOC106301963, LOC106302274, LOC106302947, LOC106303058, LOC106303134, LOC106303301, LOC106303302, LOC106303307, LOC106303583, LOC106303711, LOC106303798, LOC106303813, LOC106303892, LOC106303919,
LOC106303971, LOC106304017, LOC106304019, LOC106304072, LOC106304166, LOC106304538, LOC106304614, LOC106304616, LOC106304815, LOC106304852, LOC106304872, LOC106304934, LOC106305044, LOC106305224, LOC106305244, LOC106305306, LOC106305599, LOC106305929, LOC106305937, LOC106306299, LOC106306480, LOC106306607, LOC106306622, LOC106306877, LOC106306954,
LOC106307038, LOC106307262, LOC106307289, LOC106307300, LOC106307329, LOC106307365, LOC106307439, LOC106307440, LOC106307501, LOC106307532, LOC106307653, LOC106307731, LOC106307816, LOC106307888, LOC106307915, LOC106307921, LOC106307967, LOC106307980, LOC106308115, LOC106308302, LOC106308335, LOC106308366, LOC106308381, LOC106308385, LOC106308441,
LOC106308615, LOC106308635, LOC106308777, LOC106308806, LOC106309273, LOC106309317, LOC106309597, LOC106309722, LOC106309855, LOC106309859, LOC106310109, LOC106310140, LOC106310166, LOC106310251, LOC106310658, LOC106310689, LOC106310754, LOC106310840, LOC106310897, LOC106310995, LOC106311090, LOC106311212, LOC106311225, LOC106311396, LOC106311498,
LOC106311603, LOC106311687, LOC106312019, LOC106312235, LOC106312340, LOC106312443, LOC106312580, LOC106312693, LOC106312759, LOC106312999, LOC106313004, LOC106313153, LOC106313165, LOC106313307, LOC106313311, LOC106313334, LOC106313344, LOC106313438, LOC106313856, LOC106313927, LOC106313957, LOC106313960, LOC106314572, LOC106314603, LOC106315009,
LOC106315318, LOC106315702, LOC106315889, LOC106315938, LOC106316099, LOC106316100, LOC106316242, LOC106316301, LOC106316439, LOC106316690, LOC106316734, LOC106316943, LOC106317035, LOC106317202, LOC106317356, LOC106317445, LOC106317559, LOC106317587, LOC106317597, LOC106317731, LOC106317750, LOC106317841, LOC106318039, LOC106318267, LOC106318275,
LOC106318592, LOC106318628, LOC106318739, LOC106318964, LOC106318999, LOC106319005, LOC106319147, LOC106319211, LOC106319282, LOC106319834, LOC106319882, LOC106320099, LOC106320183, LOC106320332, LOC106320339, LOC106320825, LOC106320855, LOC106322124, LOC106322451, LOC106322461, LOC106322620, LOC106322661, LOC106322665, LOC106322924, LOC106322934,
LOC106323070, LOC106323195, LOC106323223, LOC106323224, LOC106323696, LOC106323746, LOC106323833, LOC106323879, LOC106323909, LOC106324137, LOC106324352, LOC106324485, LOC106324632, LOC106324656, LOC106324701, LOC106324721, LOC106324947, LOC106325451, LOC106325514, LOC106325733, LOC106325975, LOC106326355, LOC106326499, LOC106326825, LOC106326965,
LOC106327080, LOC106327081, LOC106327260, LOC106327294, LOC106327353, LOC106327575, LOC106327584, LOC106327654, LOC106327881, LOC106327957, LOC106327982, LOC106328095, LOC106328140, LOC106328370, LOC106328467, LOC106328517, LOC106328732, LOC106328909, LOC106328925, LOC106329051, LOC106329064, LOC106329221, LOC106329632, LOC106329776, LOC106329905,
LOC106330131, LOC106330189, LOC106330198, LOC106330473, LOC106330880, LOC106331036, LOC106331110, LOC106331329, LOC106331349, LOC106331405, LOC106331408, LOC106331414, LOC106331418, LOC106331556, LOC106331741, LOC106331964, LOC106332249, LOC106332270, LOC106332282, LOC106332696, LOC106332710, LOC106333145, LOC106333351, LOC106333366, LOC106333386,
LOC106333445, LOC106333557, LOC106333646, LOC106333693, LOC106333710, LOC106333747, LOC106333753, LOC106334131, LOC106334171, LOC106334421, LOC106334532, LOC106334553, LOC106334567, LOC106334683, LOC106334934, LOC106334960, LOC106335143, LOC106335167, LOC106335297, LOC106335300, LOC106335353, LOC106335404, LOC106335616, LOC106335780, LOC106335825,
LOC106335886, LOC106336016, LOC106336017, LOC106336153, LOC106336175, LOC106336323, LOC106336458, LOC106336495, LOC106336759, LOC106336938, LOC106337006, LOC106337008, LOC106337026, LOC106337097, LOC106337103, LOC106337147, LOC106337189, LOC106337392, LOC106337396, LOC106337419, LOC106337735, LOC106337812, LOC106338482, LOC106338547, LOC106338799,
LOC106338945, LOC106338946, LOC106338955, LOC106338992, LOC106339084, LOC106339435, LOC106339822, LOC106340081, LOC106340175, LOC106340338, LOC106340647, LOC106340784, LOC106340883, LOC106340891, LOC106340892, LOC106341020, LOC106341053, LOC106341127, LOC106341280, LOC106341340, LOC106341471, LOC106341910, LOC106341951, LOC106342197, LOC106342294,
LOC106342295, LOC106342402, LOC106342520, LOC106342528, LOC106342610, LOC106342711, LOC106342938, LOC106343316, LOC106343322, LOC106343416, LOC106343590, LOC106343605, LOC106343682, LOC106343819, LOC106343844, LOC106343900, LOC106343921, LOC106344041, LOC106344062, LOC106344547, LOC106344753, LOC106344769, orf100b, orf123, TRNAA-CGC,
TRNAC-GCA, TRNAD-GUC, TRNAK-CUU, TRNAR-UCG, TRNAR-UCU, TRNAS-UGA, TRNAT-CGU, TRNAV-AAC, TRNAW-CCA
